A KEGG organism pathway
Organism: Chryseobacterium salivictor (Prokaryotes > Bacteria > Bacteroidota > Chryseobacterium)
Genes are placed on KEGG's reference pathway by orthology. The organism may not use every step.
Only part of this genome's gene assignments is listed here.

## Genes
  icd (NBC122_02246): Isocitrate dehydrogenase [NADP] [K00031; EC 1.1.1.42]
  NBC122_02243: hypothetical protein [K00869; EC 2.7.1.36]
  yngG (NBC122_00774): Hydroxymethylglutaryl-CoA lyase YngG [K01640; EC 4.1.3.4]
  NBC122_00292: Long-chain-fatty-acid--CoA ligase FadD15 [K01897; EC 6.2.1.3]
  NBC122_02299: Long-chain-fatty-acid--CoA ligase FadD15 [K01897; EC 6.2.1.3]
  cat (NBC122_00712): Catalase [K03781; EC 1.11.1.6]
  katA (NBC122_01669): Catalase [K03781; EC 1.11.1.6]
  katE (NBC122_01922): Catalase HPII [K03781; EC 1.11.1.6]
  sodA (NBC122_01108): Superoxide dismutase [Mn] [K04564; EC 1.15.1.1]
  sodC (NBC122_00966): Superoxide dismutase [Cu-Zn] [K04565; EC 1.15.1.1]

The pathway described above: Peroxisome - Chryseobacterium salivictor
KEGG pathway csal04146
Class: Cellular Processes > Transport and catabolism

Peroxisomes are essential organelles that play a key role in redox signalling and lipid homeostasis. They contribute to many crucial metabolic processes such as fatty acid oxidation, biosynthesis of ether lipids and free radical detoxification. The biogenesis of peroxisomes starts with the early peroxins PEX3, PEX16 and PEX19 and proceeds via several steps. The import of membrane proteins into peroxisomes needs PEX19 for recognition, targeting and insertion via docking at PEX3. Matrix proteins in the cytosol are recognized by peroxisomal targeting signals (PTS) and transported to the docking complex at the peroxisomal membrane. Peroxisomes' deficiencies lead to severe and often fatal inherited peroxisomal disorders (PD). PDs are usually classified in two groups. The first group is disorders of peroxisome biogenesis which include Zellweger syndrome, and the second group is single peroxisomal enzyme deficiencies.
